Pathway: Caffeine metabolism - Aspergillus luchuensis
KEGG pathway aluc00232
Organism: Aspergillus luchuensis (Eukaryotes > Fungi > Ascomycetes > Eurotiomycetes)
Projected from a reference pathway through KEGG orthologs, so not all of it need apply to this organism.
Class: Metabolism > Biosynthesis of other secondary metabolites

[Reactions]
  1-Methylxanthine => 1-Methyluric acid. 1-Methylxanthine + H2O + Oxygen <=> 1-Methyluric acid + Hydrogen peroxide (R07942, EC 1.17.3.2). Catalysed by xanthine dehydrogenase/oxidase: AKAW2_10106S, AKAW2_51514S.
  1,3,7-Trimethyluric acid => 3,6,8-Trimethylallantoin. 1,3,7-Trimethyluric acid + Oxygen + 2 H2O <=> 3,6,8-Trimethylallantoin + CO2 + Hydrogen peroxide (R07981, EC 1.7.3.3). Catalysed by urate oxidase: AKAW2_21127A, AKAW2_40206S.
  1,7-Dimethylxanthine => 1,7-Dimethyluric acid. 1,7-Dimethylxanthine + Oxygen + H2O <=> 1,7-Dimethyluric acid + Hydrogen peroxide (R07977, EC 1.17.3.2). Catalysed by xanthine dehydrogenase/oxidase: AKAW2_10106S, AKAW2_51514S.
  Theobromine => 3,7-Dimethyluric acid. Theobromine + H2O + Oxygen <=> 3,7-Dimethyluric acid + Hydrogen peroxide (R07978, EC 1.17.3.2). Catalysed by xanthine dehydrogenase/oxidase: AKAW2_10106S, AKAW2_51514S.
  7-Methylxanthine => 7-Methyluric acid. 7-Methylxanthine + Oxygen + H2O <=> 7-Methyluric acid + Hydrogen peroxide (R07979, EC 1.17.3.2). Catalysed by xanthine dehydrogenase/oxidase: AKAW2_10106S, AKAW2_51514S.

[Compounds on the reference map, across all species]
Glyoxylate; Xanthine; Xanthosine; Theophylline; Theobromine; Caffeine; 1,7-Dimethylxanthine; 7-Methylxanthosine; 7-Methylxanthine; 7-Methyluric acid; 1,7-Dimethyluric acid; 3-Methylxanthine; 1-Methylxanthine; 1-Methyluric acid; 3,7-Dimethyluric acid; 1,3,7-Trimethyluric acid; 3,6,8-Trimethylallantoin; N-Methylurea; N,N'-Dimethylurea; 5-Acetylamino-6-formylamino-3-methyluracil; 5-Acetylamino-6-amino-3-methyluracil; 1,3,7-Trimethyl-5-hydroxyisourate

[Related pathways]
  Purine metabolism; Glyoxylate and dicarboxylate metabolism
